# SNARE interactions in vesicular transport - Hipposideros armiger (great roundleaf bat)
KEGG pathway hai04130
Organism: Hipposideros armiger (great roundleaf bat) (Eukaryotes > Animals > Mammals > Chiroptera)
Projected from a reference pathway through KEGG orthologs, so not all of it need apply to this organism.
Class: Genetic Information Processing > Folding, sorting and degradation

[Interactions and regulation (reference wiring, genes placed by orthology)]
VAMP1/VAMP2/VAMP3 activates the complex of SNAP23 + STX1A group (STX1A, STX1B, STX3, STX2, STX4).
VAMP4 activates the complex of SNAP23 + STX1A group.
VAMP4 activates the complex of STX16 + STX6 + VTI1B/VTI1A.
YKT6 activates the complex of VTI1B/VTI1A + 109378114 [STX8]/109395108 [STX8] + STX7.
BET1/BET1L activates the complex of SEC22B + GOSR2 + STX5.
SEC22B activates the complex of BNIP1 + USE1 + STX18.

[Genes]
STX1A (109384972): syntaxin-1A [K04560]
STX1B (109374192): syntaxin-1B isoform X1 [K08486]
STX3 (109390031): syntaxin-3 isoform X1 [K08486]
STX2 (109396800): syntaxin-2 isoform X1 [K08486]
STX19 (109375937): syntaxin-19 [K08487]
STX11 (109388752): syntaxin-11 isoform X1 [K08487]
STX7 (109393848): syntaxin-7 [K08488]
STX16 (109380064): syntaxin-16 isoform X1 [K08489]
STX5 (109384321): syntaxin-5 [K08490]
STX17 (109386379): syntaxin-17 [K08491]
STX18 (109392589): syntaxin-18 [K08492]
VTI1B (109382072): vesicle transport through interaction with t-SNAREs homolog 1B [K08493]
VTI1A (109384911): vesicle transport through interaction with t-SNAREs homolog 1A isoform X1 [K08493]
GOSR1 (109386920): Golgi SNAP receptor complex member 1 isoform X1 [K08495]
GOSR2 (109378397): Golgi SNAP receptor complex member 2 isoform X1 [K08496]
BNIP1 (109379405): vesicle transport protein SEC20 isoform X1 [K08497]
STX6 (109371495): syntaxin-6 isoform X1 [K08498]
109378114: syntaxin-8-like [K08501]
109395108: syntaxin-8-like [K08501]
BET1 (109371937): BET1 homolog [K08504]
BET1L (109378088): BET1-like protein isoform X1 [K08504]
USE1 (109382369): vesicle transport protein USE1 [K08507]
SNAP23 (109384091): synaptosomal-associated protein 23 isoform X1 [K08508]
SNAP29 (109376248): synaptosomal-associated protein 29 [K08509]
VAMP1 (109373676): vesicle-associated membrane protein 1 [K08510]
VAMP8 (109371306): vesicle-associated membrane protein 8 [K08512]
VAMP4 (109385563): vesicle-associated membrane protein 4 isoform X1 [K08513]
VAMP5 (109371314): vesicle-associated membrane protein 5 [K08514]
VAMP7 (109373628): vesicle-associated membrane protein 7 [K08515]
109387929: vesicle-associated membrane protein 711-like [K08515]
YKT6 (109373021): synaptobrevin homolog YKT6 isoform X1 [K08516]
SEC22B (109389888): vesicle-trafficking protein SEC22b [K08517]
STX4 (109374221): syntaxin-4 isoform X1 [K13502]
VAMP2 (109395100): vesicle-associated membrane protein 2 [K13504]
VAMP3 (109392170): vesicle-associated membrane protein 3 [K13505]
